A KEGG organism pathway
Organism: Tenericutes bacterium MZ-XQ (Prokaryotes > Bacteria > Mycoplasmatota > unclassified Tenericutes)
The steps and any description are KEGG's general ones. This genome's genes are matched to them by orthology.

Genes
- BK011_00795: hypothetical protein [K01190; EC 3.2.1.23]
- BK011_02055: hypothetical protein [K12373; EC 3.2.1.52]
- BK011_06430: hypothetical protein [K01201; EC 3.2.1.45]

Name of this pathway: Other glycan degradation - Tenericutes bacterium MZ-XQ
KEGG pathway tbz00511
Class: Metabolism > Glycan biosynthesis and metabolism
